Steroid biosynthesis in Erpetoichthys calabaricus

Class: Lipid metabolism. Proteins placed by automatic annotation (unreviewed entries).

Other members. Genes: CYP17A1 (A0A8C4S485)
